Pathway: Carbapenem biosynthesis - Serratia ficaria
KEGG pathway sfj00332
Organism: Serratia ficaria (Prokaryotes > Bacteria > Enterobacteria > Serratia)
Projected from a reference pathway through KEGG orthologs, so not all of it need apply to this organism.
Class: Metabolism > Biosynthesis of other secondary metabolites

Reactions
* L-Glutamate => L-Glutamyl 5-phosphate. ATP + L-Glutamate <=> ADP + L-Glutamyl 5-phosphate (R00239, EC 2.7.2.11). Catalysed by glutamate 5-kinase: proB (SAMEA4384070_0997).
* L-Glutamyl 5-phosphate => L-Glutamate 5-semialdehyde. L-Glutamate 5-semialdehyde + Orthophosphate + NADP+ <=> L-Glutamyl 5-phosphate + NADPH + H+ (R03313, EC 1.2.1.41). Catalysed by glutamate-5-semialdehyde dehydrogenase: proA_2 (SAMEA4384070_0998).
